Oxidative Phosphorylation in Zobellia galactanivorans DsiJT
Subsystem of EMBL GEMs Zobellia galactanivorans DsiJT, a genome-scale metabolic model of Zobellia galactanivorans DsiJT. It holds 16 reactions and 22 genes.
The model file names no subsystems; reactions are grouped by the subsystem or pathway that their identifiers have in BiGG, VMH, KEGG or MetaCyc, so a group may be only a fragment of its pathway.

reaction | equation | compartment | EC | gene rule | PMID
CA2abc: Calcium transport via ABC system | ATP [cytosol] + H2O [cytosol] + Calcium [extracellular space] → ADP [cytosol] + Calcium [cytosol] + H+ [cytosol] + Phosphate [cytosol] | several | 3.6.3.8 | WP_013994816.1 | -
CYO1bpp_syn: Cytochrome c oxidase, synechocystis (2 protons) | 4 H+ [cytosol] + 0.5 O2 [periplasm] + 2 Ferrocytochrome c6 [periplasm] → 2 H+ [periplasm] + H2O [periplasm] + 2 Ferricytochrome c6 [periplasm] | several | - | WP_013993720.1 and WP_013993721.1 and WP_013993735.1 | -
G3PD5: Glycerol-3-phosphate dehydrogenase (ubiquinone-8) | Glycerol 3-phosphate + Ubiquinone-8 → Dihydroxyacetone phosphate + Ubiquinol-8 | cytosol | - | WP_013992833.1 | -
G3PD6: Glycerol-3-phosphate dehydrogenase (menaquinone-8) | Glycerol 3-phosphate + Menaquinone 8 → Dihydroxyacetone phosphate + Menaquinol 8 | cytosol | - | WP_013992833.1 | -
GLCDe: Glucose dehydrogenase (ubiquinone-8 as acceptor) | Ubiquinone-8 [cytosol] + D-Glucose [extracellular space] + H2O [extracellular space] → Ubiquinol-8 [cytosol] + D-Gluconate [extracellular space] + H+ [extracellular space] | several | - | WP_013993048.1 | -
GLCDpp: Glucose dehydrogenase (ubiquinone-8 as acceptor) (periplasm) | Ubiquinone-8 [cytosol] + D-Glucose [periplasm] + H2O [periplasm] → Ubiquinol-8 [cytosol] + D-Gluconate [periplasm] + H+ [periplasm] | several | - | WP_013991491.1 or WP_013993048.1 or WP_013995054.1 | -
L_LACD2: L-Lactate dehydrogenase (ubiquinone) | L-Lactate + Ubiquinone-8 → Pyruvate + Ubiquinol-8 | cytosol | 1.1.2.3 | WP_013994493.1 or WP_013994804.1 | -
L_LACD3: L-Lactate dehydrogenase (menaquinone) | L-Lactate + Menaquinone 8 → Menaquinol 8 + Pyruvate | cytosol | 1.1.2.3 | WP_013994493.1 or WP_013994804.1 | -
NADH10: NADH dehydrogenase (menaquinone-8 & 0 protons) | H+ + Menaquinone 8 + NADH → Menaquinol 8 + NAD+ | cytosol | - | WP_013991914.1 | -
NADH5: NADH dehydrogenase (ubiquinone-8 ) | H+ + NADH + Ubiquinone-8 → NAD+ + Ubiquinol-8 | cytosol | - | WP_013991914.1 or WP_013993619.1 | -
NADPHQR2: NADPH Quinone Reductase (Ubiquinone-8) | H+ + NADPH + Ubiquinone-8 → NADP+ + Ubiquinol-8 | cytosol | - | WP_013995802.1 | -
NTRIR2x: Nitrite Reductase (NADH) | 5 H+ + 3 NADH + Nitrite → 2 H2O + 3 NAD+ + Ammonium | cytosol | 1.7.1.4 | WP_013992999.1 and WP_013993000.1 | -
TRDR: Thioredoxin reductase (NADPH) | H+ + NADPH + Oxidized thioredoxin → NADP+ + Reduced thioredoxin | cytosol | 1.8.1.9 | WP_013991537.1 or WP_013992611.1 or WP_013992653.1 or WP_013992826.1 or WP_013994312.1 or WP_013994813.1 or (WP_013991537.1 and WP_013993536.1) | -
G3PD7: Glycerol-3-phosphate dehydrogenase (demethylmenaquinone-8) | 2-Demethylmenaquinone 8 + Glycerol 3-phosphate → 2-Demethylmenaquinol 8 + Dihydroxyacetone phosphate | cytosol | 1.1.99.5 | WP_013992833.1 | -
TMAOR2e: Trimethylamine N-oxide reductase (demethylmenaquinol 8) | 2-Demethylmenaquinol 8 [cytosol] + H+ [extracellular space] + Trimethylamine N-oxide [extracellular space] → 2-Demethylmenaquinone 8 [cytosol] + H2O [extracellular space] + Trimethylamine [extracellular space] | several | - | - | -
NADH9: NADH dehydrogenase (demethylmenaquinone-8 & 0 protons) | 2-Demethylmenaquinone 8 + H+ + NADH → 2-Demethylmenaquinol 8 + NAD+ | cytosol | - | WP_013991914.1 | -